# Tryptophan metabolism - Octopus bimaculoides (California two-spot octopus)
KEGG pathway obi00380
Organism: Octopus bimaculoides (California two-spot octopus) (Eukaryotes > Animals > other Protostomes > Mollusks)
Derived from the reference map by orthology, which does not show that the pathway is active here.
Class: Metabolism > Amino acid metabolism

## Melatonin biosynthesis, animals, tryptophan => serotonin => melatonin (module M00037, partly present)
1) L-Tryptophan => 5-Hydroxy-L-tryptophan. Tetrahydrobiopterin + L-Tryptophan + Oxygen <=> 5-Hydroxy-L-tryptophan + Dihydrobiopterin + H2O (R01814, EC 1.14.16.4). Catalysed by tryptophan 5-monooxygenase: 106875341.
2) 5-Hydroxy-L-tryptophan => Serotonin. 5-Hydroxy-L-tryptophan <=> Serotonin + CO2 (R02701, EC 4.1.1.28). Catalysed by aromatic-L-amino-acid/L-tryptophan decarboxylase: 106872850, 106872852, 106872848.
3) Serotonin => N-Acetylserotonin. Reaction R02911. No gene is listed for this step.
4) N-Acetylserotonin => Melatonin. S-Adenosyl-L-methionine + N-Acetylserotonin <=> S-Adenosyl-L-homocysteine + Melatonin (R03130, EC 2.1.1.4). Catalysed by acetylserotonin O-methyltransferase: 106876177.

## Further reactions
  L-Tryptophan => L-Formylkynurenine. L-Tryptophan + Oxygen <=> L-Formylkynurenine (R00678, EC 1.13.11.11). Catalysed by tryptophan 2,3-dioxygenase: 106876061.
  L-Formylkynurenine => L-Kynurenine. L-Formylkynurenine + H2O <=> Formate + L-Kynurenine (R01959, EC 3.5.1.9). Catalysed by arylformamidase: 106877803.
  L-Kynurenine => 3-Hydroxy-L-kynurenine. L-Kynurenine + Oxygen + NADPH + H+ <=> 3-Hydroxy-L-kynurenine + NADP+ + H2O (R01960, EC 1.14.13.9). Catalysed by kynurenine 3-monooxygenase: 106873306.
  L-Tryptophan => Tryptamine. L-Tryptophan <=> Tryptamine + CO2 (R00685, EC 4.1.1.105, 4.1.1.28). Catalysed by aromatic-L-amino-acid/L-tryptophan decarboxylase: 106872850, 106872852, 106872848.
  3-Hydroxyanthranilate => Cinnavalininate. 2 3-Hydroxyanthranilate + 4 Oxygen <=> Cinnavalininate + 2 Superoxide + 2 Hydrogen peroxide + 2 H+ (R02670, EC 1.11.1.6). Catalysed by catalase: 106878775.
  Indole-3-acetaldehyde => Indole-3-acetate. Indole-3-acetaldehyde + NAD+ + H2O <=> Indole-3-acetate + NADH + H+ (R02678, EC 1.2.1.3). Catalysed by aldehyde dehydrogenase (NAD+): 106868785, 106872010, 106875588, 106876776; aldehyde dehydrogenase family 9 member A1: 106875644; aldehyde dehydrogenase family 7 member A1: 106871909.
  Formylanthranilate => Anthranilate. Formylanthranilate + H2O <=> Formate + Anthranilate (R00988, EC 3.5.1.9). Catalysed by arylformamidase: 106877803.
  L-Kynurenine => 4-(2-Aminophenyl)-2,4-dioxobutanoate. L-Kynurenine + 2-Oxoglutarate <=> 4-(2-Aminophenyl)-2,4-dioxobutanoate + L-Glutamate (R01956, EC 2.6.1.7). Catalysed by kynurenine---oxoglutarate transaminase / cysteine-S-conjugate beta-lyase / glutamine---phenylpyruvate transaminase: 106876997; kynurenine/2-aminoadipate aminotransferase: 106879841, 106879849.
  3-Hydroxy-L-kynurenine => 4-(2-Amino-3-hydroxyphenyl)-2,4-dioxobutanoate. 3-Hydroxy-L-kynurenine + 2-Oxoglutarate <=> 4-(2-Amino-3-hydroxyphenyl)-2,4-dioxobutanoate + L-Glutamate (R04171, EC 2.6.1.7). Catalysed by kynurenine---oxoglutarate transaminase / cysteine-S-conjugate beta-lyase / glutamine---phenylpyruvate transaminase: 106876997; kynurenine/2-aminoadipate aminotransferase: 106879841, 106879849.
  3-Hydroxykynurenamine => 4,8-Dihydroxyquinoline. 3-Hydroxykynurenamine + Oxygen <=> 4,8-Dihydroxyquinoline + Ammonia + Hydrogen peroxide (R04907, EC 1.4.3.4). Catalysed by monoamine oxidase: 106869901, 106875270, 106881277.
  2-Oxoadipate => Glutaryl-CoA. 2-Oxoadipate + CoA + NAD+ <=> Glutaryl-CoA + CO2 + NADH + H+ (R01933, EC 1.2.1.-). Catalysed by dihydrolipoyl dehydrogenase: 106870829; 2-oxoglutarate dehydrogenase E2 component (dihydrolipoamide succinyltransferase): 106878908; 2-oxoadipate dehydrogenase E1 component: 106874001.
  Glutaryl-CoA => Crotonoyl-CoA. Glutaryl-CoA + Electron-transferring flavoprotein <=> Crotonoyl-CoA + Reduced electron-transferring flavoprotein + CO2 (R02488, EC 1.3.8.6). Catalysed by glutaryl-CoA dehydrogenase: 106884200.
  Crotonoyl-CoA => (S)-3-Hydroxybutanoyl-CoA. (S)-3-Hydroxybutanoyl-CoA <=> Crotonoyl-CoA + H2O (R03026, EC 4.2.1.17). Catalysed by enoyl-CoA hydratase: 106872368; enoyl-CoA hydratase / long-chain 3-hydroxyacyl-CoA dehydrogenase: 106883270.
  (S)-3-Hydroxybutanoyl-CoA => Acetoacetyl-CoA. (S)-3-Hydroxybutanoyl-CoA + NAD+ <=> Acetoacetyl-CoA + NADH + H+ (R01975, EC 1.1.1.35). Catalysed by 3-hydroxyacyl-CoA dehydrogenase: 106868457.
  Acetoacetyl-CoA => Acetyl-CoA. 2 Acetyl-CoA <=> CoA + Acetoacetyl-CoA (R00238, EC 2.3.1.9). Catalysed by acetyl-CoA C-acetyltransferase: 106867347, 106875380.
  5-Hydroxy-N-formylkynurenine => 5-Hydroxykynurenine. 5-Hydroxy-N-formylkynurenine + H2O <=> 5-Hydroxykynurenine + Formate (R04911, EC 3.5.1.9). Catalysed by arylformamidase: 106877803.
  5-Hydroxykynurenine => 5-Hydroxykynurenamine. 5-Hydroxykynurenamine + CO2 <=> 5-Hydroxykynurenine (R04909, EC 4.1.1.28). Catalysed by aromatic-L-amino-acid/L-tryptophan decarboxylase: 106872850, 106872852, 106872848.
  5-Hydroxykynurenamine => 4,6-Dihydroxyquinoline. 5-Hydroxykynurenamine + H2O + Oxygen <=> 4,6-Dihydroxyquinoline + Ammonia + Hydrogen peroxide + H2O (R04908, EC 1.4.3.4). Catalysed by monoamine oxidase: 106869901, 106875270, 106881277.
  Serotonin => 5-Hydroxyindoleacetaldehyde. Serotonin + H2O + Oxygen <=> 5-Hydroxyindoleacetaldehyde + Ammonia + Hydrogen peroxide (R02908, EC 1.4.3.4). Catalysed by monoamine oxidase: 106869901, 106875270, 106881277.
  5-Hydroxyindoleacetaldehyde => 5-Hydroxyindoleacetate. 5-Hydroxyindoleacetaldehyde + NAD+ + H2O <=> 5-Hydroxyindoleacetate + H+ + NADH (R04903, EC 1.2.1.3). Catalysed by aldehyde dehydrogenase (NAD+): 106868785, 106872010, 106875588, 106876776; aldehyde dehydrogenase family 9 member A1: 106875644; aldehyde dehydrogenase family 7 member A1: 106871909.
  5-Hydroxyindoleacetate => 5-Methoxyindoleacetate. S-Adenosyl-L-methionine + 5-Hydroxyindoleacetate <=> S-Adenosyl-L-homocysteine + 5-Methoxyindoleacetate (R04905, EC 2.1.1.4). Catalysed by acetylserotonin O-methyltransferase: 106876177.
  Tryptamine => Indole-3-acetaldehyde. Tryptamine + H2O + Oxygen <=> Indole-3-acetaldehyde + Ammonia + Hydrogen peroxide (R02173, EC 1.4.3.22, 1.4.3.4). Catalysed by monoamine oxidase: 106869901, 106875270, 106881277; diamine oxidase: 106869685, 106870602, 106880971.

## Compounds on the reference map, across all species
Acetyl-CoA; L-Tryptophan; Anthranilate; 2-Oxoadipate; L-Kynurenine; Indolepyruvate; Acetoacetyl-CoA; Tryptamine; Indole; Glutaryl-CoA; 3-Hydroxyanthranilate; Indole-3-acetaldehyde; 5-Hydroxy-L-tryptophan; Serotonin; Crotonoyl-CoA; Indole-3-acetate; Indole-3-ethanol; N-Acetylserotonin; 7,8-Dihydroxykynurenate; (S)-3-Hydroxybutanoyl-CoA; 7,8-Dihydro-7,8-dihydroxykynurenate; 4-(2-Aminophenyl)-2,4-dioxobutanoate; Melatonin; 4-Hydroxy-2-quinolinecarboxylic acid; 2-Aminophenol; 2-Aminophenoxazin-3-one; N-Acetylisatin; 2-Aminomuconate; N-Acetylindoxyl; Xanthurenic acid; (Indol-3-yl)acetamide; L-Formylkynurenine; 2,3-Dihydroxyindole; Indole-3-acetaldehyde oxime; 3-Indoleacetonitrile; 3-Hydroxy-L-kynurenine; (Indol-3-yl)glycolaldehyde; gamma-Oxalocrotonate; 2-Formylaminobenzaldehyde; Quinolinate; 2-Aminomuconate semialdehyde; 2-Amino-3-carboxymuconate semialdehyde; 5-Hydroxyindoleacetaldehyde; 5-Hydroxyindoleacetate; 3-Hydroxykynurenamine; 4,8-Dihydroxyquinoline; 5-Hydroxykynurenamine; 4,6-Dihydroxyquinoline; Cinnavalininate; 5-(3'-Carboxy-3'-oxopropenyl)-4,6-dihydroxypicolinate; Formyl-N-acetyl-5-methoxykynurenamine; 6-Hydroxymelatonin; 3-Methylindolepyruvate; 4-(2-Amino-3-hydroxyphenyl)-2,4-dioxobutanoate; 5-Hydroxyindolepyruvate; Formyl-5-hydroxykynurenamine; 5-Hydroxy-N-formylkynurenine; 5-Hydroxykynurenine; 4-(2-Amino-5-hydroxyphenyl)-2,4-dioxobutanoate; Formylanthranilate; 5-(2'-Formylethyl)-4,6-dihydroxypicolinate; 5-(2'-Carboxyethyl)-4,6-dihydroxypicolinate; 5-(3'-Carboxy-3'-oxopropyl)-4,6-dihydroxypicolinate; Indoxyl; 5-Methoxytryptamine; 5-Methoxyindoleacetate; 6-Hydroxykynurenate; 8-Methoxykynurenate; 3-Methoxyanthranilate; 5-Hydroxyindoleacetylglycine; 3-Methyldioxyindole; 2-Formaminobenzoylacetate; Glucobrassicin; N-Methylserotonin; N-Methyltryptamine; Skatole; Picolinic acid; Indolylmethylthiohydroximate; Indolylmethyl-desulfoglucosinolate; S-(Indolylmethylthiohydroximoyl)-L-cysteine; N-Hydroxyl-tryptamine; (R)-(Indol-3-yl)lactate; 2-Oxoindole-3-acetate

## Related pathways
  Glycolysis / Gluconeogenesis; Phenylalanine, tyrosine and tryptophan biosynthesis; Nicotinate and nicotinamide metabolism
